NAD(+) biosynthesis in Roseivivax lentus

Class: Cofactor biosynthesis. Proteins placed by automatic annotation (unreviewed entries).

Sub-pathway: nicotinate D-ribonucleotide from nicotinate
Step 1 of 1: nicotinate phosphoribosyltransferase (EC 6.3.4.21). Genes: pncB (SAMN05421759_101210, A0A1N7JTC0)
  5-phospho-alpha-D-ribose 1-diphosphate + nicotinate + ATP + H2O = nicotinate beta-D-ribonucleotide + ADP + phosphate + diphosphate [RHEA:36163]

Sub-pathway: deamido-NAD(+) from nicotinate D-ribonucleotide
Step 1 of 1: nicotinate-nucleotide adenylyltransferase (EC 2.7.7.18). Genes: nadD (SAMN05421759_10868, A0A1N7NG68)
  nicotinate beta-D-ribonucleotide + ATP + H(+) = deamido-NAD(+) + diphosphate [RHEA:22860]

Sub-pathway: NAD(+) from deamido-NAD(+) (L-Gln route)
Step 1 of 1: NAD(+) synthase (glutamine-hydrolyzing) (EC 6.3.5.1). Genes: nadE (SAMN05421759_102400, A0A1N7L5S5)
  deamido-NAD(+) + L-glutamine + ATP + H2O = L-glutamate + AMP + diphosphate + NAD(+) + H(+) [RHEA:24384]

Sub-pathway: quinolinate from L-kynurenine
Step 2 of 3: kynureninase (EC 3.7.1.3). Genes: kynU (SAMN05421759_108168, A0A1N7NJU9)
  L-kynurenine + H2O = anthranilate + L-alanine + H(+) [RHEA:16813]
  3-hydroxy-L-kynurenine + H2O = 3-hydroxyanthranilate + L-alanine + H(+) [RHEA:25143]
